Interferon alpha/beta signaling

Organism: Rattus norvegicus
Source: Reactome R-RNO-909733; GO: type I interferon-mediated signaling pathway (GO:0060337)

Inferred computationally, by protein orthology, from the curated human pathway; names of forms and residue numbers follow that pathway's proteins.

Part of: Interferon Signaling
Contains the pathways:
- Regulation of IFNA/IFNB signaling

References, PMID: 8702790, 8605876, 17969444, 8621447

Steps, following the curated links (steps without a link are placed after those that make their inputs):

Step 1. IFNAR2:JAK1:STAT2 binds type 1 interferon analogs
Reaction: type 1 interferon analogs [extracellular region] + IFNAR2:JAK1:STAT2 [plasma membrane] -> IFNAR2:JAK1:STAT2:type 1 interferon analogs [plasma membrane]
Where:
  type 1 interferon analogs = any of recombinant IFNA2a (4960), recombinant IFNA2b (8338), recombinant IFNB1a (8339), recombinant IFNB1b (8340), peginterferon alfa-2a (47205819), peginterferon alfa-2b (7462), peginterferon beta-1a (7637)
  IFNAR2:JAK1:STAT2 = complex of F7EYG9, IFNAR2-2, A0A8I6AM23
  IFNAR2:JAK1:STAT2:type 1 interferon analogs = complex of type 1 interferon analogs, IFNAR2:JAK1:STAT2
References, PMID: 32574262, 32661059, 33189161, 33396578, 32661006, 32416070, 32758689, 33117408, 25371710, 11377645, 18035202, 33193462, 32862111

Step 2. IFNAR2:JAK1:STAT2 binds JAK1,2 inhibitors
Reaction: JAK1,2 inhibitors [cytosol] + IFNAR2:JAK1:STAT2 [plasma membrane] -> IFNAR2:JAK1:STAT2:JAK1,2 inhibitors [plasma membrane]
Where:
  JAK1,2 inhibitors = any of LY3009104, INC424, CP-690550, delgocitinib
  LY3009104 = baricitinib [Guide to Pharmacology:7792]
  INC424 = ruxolitinib [Guide to Pharmacology:5688]
  CP-690550 = tofacitinib [Guide to Pharmacology:5677]
  delgocitinib = delgocitinib [Guide to Pharmacology:9619]
  IFNAR2:JAK1:STAT2:JAK1,2 inhibitors = complex of JAK1,2 inhibitors, IFNAR2:JAK1:STAT2
References, PMID: 20130243, 20363976, 32511913, 32278797, 24417533, 32032529

Step 3. IFN alpha/beta binds to IFNAR2
Reaction: IFNA/B [extracellular region] + IFNAR2:JAK1:STAT2 [plasma membrane] -> IFNA/B:IFNAR2:JAK1:STAT2 [plasma membrane]
Positive regulators: IFNAR2:JAK1:STAT2:type 1 interferon analogs [plasma membrane]
Inhibitors (-): IFNAR2:JAK1:STAT2:JAK1,2 inhibitors [plasma membrane]
Where:
  IFNA/B = any of IFNA, IFNB1
  IFNA = any of Homologues of IFNA10, Homologues of IFNA2, IFNA5
  Homologues of IFNA10 = any of Ifna1(24-189), A0A8I5ZN08(24-189), Ifna4l1(24-189), A0A8I6A4N8(24-189), A0A8I6AEQ7(24-189), LOC120103158(24-189), A0A8I6ANZ6(24-189), LOC120103159(24-189), Ifna4(24-189), Ifna1 (Ifna5)(24-189)
  Homologues of IFNA2 = any of Ifna1(24-188), A0A8I5ZN08(24-188), Ifna4l1(24-188), A0A8I6A4N8(24-188), A0A8I6AEQ7(24-188), LOC120103158(24-188), A0A8I6ANZ6(24-188), LOC120103159(24-188), Ifna4(24-188), Ifna1 (Ifna5)(24-188)
  IFNA/B:IFNAR2:JAK1:STAT2 = complex of IFNA/B, IFNAR2:JAK1:STAT2
References, PMID: 15312780, 10395669, 8156998, 9121453, 12842042, 11786546, 9334213, 15778442, 17969444
Followed by: step 4

Step 4. Recruitment of IFNAR1
Reaction: IFNAR1:TYK2 + IFNA/B:IFNAR2:JAK1:STAT2 -> IFNA/B:IFNAR2:JAK1:STAT2:IFNAR1:TYK2
Location: plasma membrane
Inhibitors (-): IFNAR1:TYK2:TYK2 inhibitors
Where:
  IFNAR1:TYK2 = complex of TYK2, IFNAR1
  IFNA/B:IFNAR2:JAK1:STAT2:IFNAR1:TYK2 = complex of IFNAR1:TYK2, IFNA/B:IFNAR2:JAK1:STAT2
  IFNAR1:TYK2:TYK2 inhibitors = complex of IFNAR1:TYK2, TYK2 inhibitors
  TYK2 inhibitors = any of LY3009104, INC424, CP-690550
References, PMID: 15449939, 15312780, 16171819, 17969444
Followed by: step 5

Step 5. Activation of JAK kinases
Reaction: 3 ATP [cytosol] + IFNA/B:IFNAR2:JAK1:STAT2:IFNAR1:TYK2 [plasma membrane] -> IFNA/B:IFNAR2:p-JAK1:STAT2:IFNAR1:p-TYK2 [plasma membrane] + 3 ADP [cytosol]
Enzyme or catalyst: IFNA/B:IFNAR2:JAK1:STAT2:IFNAR1:TYK2 [plasma membrane], protein tyrosine kinase activity (EC 2.7.10.2)
Inhibitors (-): p-TYK2:p-IFNAR1:SOCS-1/SOCS-3:IFNA/B:IFNAR2:p-JAK1:STAT2 [plasma membrane]
Where:
  IFNA/B:IFNAR2:p-JAK1:STAT2:IFNAR1:p-TYK2 = complex of IFNA/B:IFNAR2:p-JAK1:STAT2, IFNAR1:p-TYK2
  IFNA/B:IFNAR2:p-JAK1:STAT2 = complex of IFNA/B, IFNAR2:p-JAK1:STAT2
  IFNAR2:p-JAK1:STAT2 = complex of p-Y-JAK1 homologue A0A8I6AM23, F7EYG9, IFNAR2-2
  p-Y-JAK1 homologue A0A8I6AM23: with O4'-phospho-L-tyrosine
  IFNAR1:p-TYK2 = complex of p-Y1054,Y1055-TYK2 (Tyk2), IFNAR1
  p-Y1054,Y1055-TYK2 (Tyk2): with O4'-phospho-L-tyrosine at 1055, O4'-phospho-L-tyrosine at 1054
  p-TYK2:p-IFNAR1:SOCS-1/SOCS-3:IFNA/B:IFNAR2:p-JAK1:STAT2 = complex of IFNA/B:IFNAR2:p-JAK1:STAT2, p-IFNAR1:p-TYK2:SOCS-1/SOCS-3
  p-IFNAR1:p-TYK2:SOCS-1/SOCS-3 = complex of p-Y1054,Y1055-TYK2 (Tyk2), phospho-Ifnar1, SOCS-1 and SOCS-3
  phospho-Ifnar1: with O4'-phospho-L-tyrosine at 466, O4'-phospho-L-tyrosine at 481
  SOCS-1 and SOCS-3 = any of SOCS1, SOCS3
References, PMID: 11100472, 9334213, 8702790
Followed by: step 6
Leads on, in another pathway, to: Dephosphorylation of TYK2 by PTP1B (in Regulation of IFNA/IFNB signaling)

Step 6. Phosphorylation of INFAR1 by TYK2
Reaction: 2 ATP [cytosol] + IFNA/B:IFNAR2:p-JAK1:STAT2:IFNAR1:p-TYK2 [plasma membrane] -> IFNA/B:IFNAR2:p-JAK1:STAT2:p-IFNAR1:p-TYK2 [plasma membrane] + 2 ADP [cytosol]
Enzyme or catalyst: IFNA/B:IFNAR2:p-JAK1:STAT2:IFNAR1:p-TYK2 [plasma membrane], protein tyrosine kinase activity (active unit: p-Y1054,Y1055-TYK2 (Tyk2)) (EC 2.7.10.2)
Where:
  IFNA/B:IFNAR2:p-JAK1:STAT2:p-IFNAR1:p-TYK2 = complex of IFNA/B:IFNAR2:p-JAK1:STAT2, p-IFNAR1:p-TYK2
  p-IFNAR1:p-TYK2 = complex of p-Y1054,Y1055-TYK2 (Tyk2), phospho-Ifnar1
References, PMID: 7526154, 8605876
Followed by: step 7

Step 7. Recruitment of STAT2 to p-IFNAR1
Reaction: IFNA/B:IFNAR2:p-JAK1:STAT2:p-IFNAR1:p-TYK2 [plasma membrane] + F7EYG9 [cytosol] -> IFNA/B:IFNAR2:p-JAK1:STAT2:p-IFNAR1:p-TYK2:STAT2 [plasma membrane]
Inhibitors (-): multiubiquitinated STAT2 [cytosol]
Where:
  IFNA/B:IFNAR2:p-JAK1:STAT2:p-IFNAR1:p-TYK2:STAT2 = complex of STAT2:p-IFNAR1:p-TYK2, IFNA/B, IFNAR2:p-JAK1:STAT2
  STAT2:p-IFNAR1:p-TYK2 = complex of p-Y1054,Y1055-TYK2 (Tyk2), phospho-Ifnar1, F7EYG9
  multiubiquitinated STAT2 = complex of 4 ubiquitin, F7EYG9
  ubiquitin = any of Uba52(1-76), Ubc(1-76), UBB(1-76), Rps27a(1-76)
References, PMID: 8605876, 17251292
Followed by: step 8

Step 8. Phosphorylation of STAT2
Reaction: ATP [cytosol] + IFNA/B:IFNAR2:p-JAK1:STAT2:p-IFNAR1:p-TYK2:STAT2 [plasma membrane] -> IFNA/B:IFNAR2:p-JAK1:STAT2:p-IFNAR1:p-TYK2:p-STAT2 [plasma membrane] + ADP [cytosol]
Enzyme or catalyst: IFNA/B:IFNAR2:p-JAK1:STAT2:p-IFNAR1:p-TYK2:STAT2 [plasma membrane], protein tyrosine kinase activity (active unit: p-Y1054,Y1055-TYK2 (Tyk2)) (EC 2.7.10.2)
Where:
  IFNA/B:IFNAR2:p-JAK1:STAT2:p-IFNAR1:p-TYK2:p-STAT2 = complex of p-STAT2:p-IFNAR1:p-TYK2, IFNA/B, IFNAR2:p-JAK1:STAT2
  p-STAT2:p-IFNAR1:p-TYK2 = complex of p-Y1054,Y1055-TYK2 (Tyk2), phospho-Ifnar1, p-Y690-STAT2 homologue F7EYG9
  p-Y690-STAT2 homologue F7EYG9: with O4'-phospho-L-tyrosine at 690
References, PMID: 8197134, 16987978, 10542297
Followed by: step 9

Step 9. Formation of p-STAT1 homodimer
Reaction: 2 ATP + 2 STAT1-1 (Stat4) -> p-Y701-STAT1-1 dimer + 2 ADP
Location: cytosol
Enzyme or catalyst: IFNA/B:IFNAR2:p-JAK1:STAT2:p-IFNAR1:p-TYK2:p-STAT2 [plasma membrane], protein tyrosine kinase activity (active unit: p-Y-JAK1 homologue A0A8I6AM23) (EC 2.7.10.2)
Where:
  p-Y701-STAT1-1 dimer = complex of 2 phospho-Stat1 (Stat4)(1-750) {O4'-phospho-L-tyrosine at 701}
References, PMID: 7510216, 17351669
Followed by: step 12

Step 10. Release of p-STAT2:p-STAT1 dimer
Reaction: IFNA/B:IFNAR2:p-JAK1:STAT2:p-IFNAR1:p-TYK2:p-STAT2:p-STAT1 [plasma membrane] -> IFNA/B:IFNAR2:p-JAK1:STAT2:p-IFNAR1:p-TYK2 [plasma membrane] + p-STAT2:p-STAT1 [cytosol]
Where:
  IFNA/B:IFNAR2:p-JAK1:STAT2:p-IFNAR1:p-TYK2:p-STAT2:p-STAT1 = complex of IFNA/B, IFNAR2:p-JAK1:STAT2, p-STAT2:p-STAT1:p-IFNAR1:p-TYK2
  p-STAT2:p-STAT1:p-IFNAR1:p-TYK2 = complex of p-Y1054,Y1055-TYK2 (Tyk2), phospho-Ifnar1, p-STAT2:p-STAT1
  p-STAT2:p-STAT1 = complex of phospho-Stat1 (Stat4)(1-750) {O4'-phospho-L-tyrosine at 701}, p-Y690-STAT2 homologue F7EYG9
References, PMID: 17351669, 8621447
Followed by: step 11

Step 11. Interaction of IRF9 with p-STAT2:p-STAT1
Reaction: IRF9 + p-STAT2:p-STAT1 -> ISGF3
Location: cytosol
Where:
  ISGF3 = complex of IRF9, p-STAT2:p-STAT1
References, PMID: 9242679, 7537377, 8621447
Followed by: step 12

Step 12. p-STAT1 dimer binds KPNA1
Reaction: 2 KPNA1 + p-STAT1 dimer, ISGF3 -> p-STAT1 dimer:KPNA1
Location: cytosol
Where:
  p-STAT1 dimer, ISGF3 = any of p-Y701-STAT1-1 dimer, ISGF3
  p-STAT1 dimer:KPNA1 = any of ISGF3:KPNA1, p-Y701-STAT1:KPNA1
  ISGF3:KPNA1 = complex of KPNA1, ISGF3
  p-Y701-STAT1:KPNA1 = complex of KPNA1, p-Y701-STAT1-1 dimer
References, PMID: 22520844, 20643137, 10353244, 12048190, 11927559
Followed by: step 13

Step 13. p-STAT1dimer:KPNA1 binds KPNB1
Reaction: 2 KPNB1 + p-STAT1 dimer:KPNA1 -> p-STAT1 dimer:KPNA1:KPNB1
Location: cytosol
Where:
  p-STAT1 dimer:KPNA1:KPNB1 = any of ISGF3:KPNA1:KPNB1, p-Y701-STAT1:KPNA1:KPNB1
  ISGF3:KPNA1:KPNB1 = complex of ISGF3:KPNA1, KPNB1
  p-Y701-STAT1:KPNA1:KPNB1 = complex of KPNA1, KPNB1, p-Y701-STAT1-1 dimer
References, PMID: 22520844, 34097873, 20643137, 10353244, 17596301, 12048190, 18845677, 7604027, 21029754, 11927559, 33097660
Followed by: step 15, step 14

Step 14. Translocation of ISGF3 complex to nucleus
Reaction: ISGF3:KPNA1:KPNB1 [cytosol] -> KPNA1 [nucleoplasm] + ISGF3 [nucleoplasm] + KPNB1 [nucleoplasm]
References, PMID: 17351669

Step 15. Translocation of p-STAT1:p-STAT1 dimer to nucleus
Reaction: p-Y701-STAT1:KPNA1:KPNB1 [cytosol] -> KPNA1 [nucleoplasm] + KPNB1 [nucleoplasm] + p-Y701-STAT1 dimer [nucleoplasm]
Where:
  p-Y701-STAT1 dimer = complex of 2 phospho-Stat1 (Stat4)(1-750) {O4'-phospho-L-tyrosine at 701}
References, PMID: 7510216

Step 16. ABCE1 binds RNASEL, inhibiting it
Reaction: A0A8I6GEV9 + RNASEL dimer -> ABCE1:RNASEL dimer
Location: mitochondrial matrix
Where:
  RNASEL dimer = complex of 2 RNASEL
  ABCE1:RNASEL dimer = complex of A0A8I6GEV9, RNASEL dimer
References, PMID: 9847332, 11585831, 9660177

Step 17. IFNAR1:TYK2 binds TYK2 inhibitors
Reaction: IFNAR1:TYK2 [plasma membrane] + TYK2 inhibitors [cytosol] -> IFNAR1:TYK2:TYK2 inhibitors [plasma membrane]
References, PMID: 23061660, 32113509, 24417533, 32032529

Members (sub-pathways included) (39): 47205819, 4960, 7462, 7637, 8338, 8339, 8340, A0A8I5ZN08, A0A8I6A4N8, A0A8I6AEQ7, A0A8I6AM23, A0A8I6ANZ6, A0A8I6GEV9, F7EYG9, Ifna1, Ifna4, Ifna4l1, Ifna5, Ifnar1, Ifnar2, Ifnb1, Irf9, Kpna1, Kpnb1, LOC120103158, LOC120103159, Ptpn1, Ptpn11, Ptpn6, Rnasel, Rps27a, Socs1, Socs3, Stat4, Tyk2, Uba52, Ubb, Ubc, Usp18